Pathway: Streptomycin biosynthesis - Klebsiella electrica
KEGG pathway ree00521
Organism: Klebsiella electrica (Prokaryotes > Bacteria > Enterobacteria > Klebsiella)
The steps and any description are KEGG's general ones. This genome's genes are matched to them by orthology.
Class: Metabolism > Biosynthesis of other secondary metabolites

Streptomycin is an aminocyclitol-aminoglycoside antibiotic produced by Streptomyces griseus. Streptomycin consists of aminocyclitol (streptidine), 6-deoxyhexose (streptose), and N-methyl-L-glucosamine moieties, which are formed by independent biosynthetic pathways. All of the moieties are derived from D-glucose. The streptidine moiety is synthesized via myo-inositol, which is then oxidized at C-1 and transaminated to give scyllo-inosamine. After phosphorylation, the compound is transamidinated by arginine. The same procedure is repeated at the C-3 position. The streptose moiety is made from D-glucose via a dTDP-glucose pathway. The exact biosynthetic route for the N-methyl-L-glucosamine moiety is unknown, though the biosynthetic gene cluster have been proposed.

## dTDP-L-Rha biosynthesis, Glc-1P => dTDP-L-Rha (module M00793, complete in this genome)
Step 1: D-Glucose 1-phosphate => dTDP-glucose. dTTP + D-Glucose 1-phosphate <=> Diphosphate + dTDP-glucose (R02328, EC 2.7.7.24). Catalysed by glucose-1-phosphate thymidylyltransferase: rmlA2 (electrica_01672).
Step 2: dTDP-glucose => dTDP-4-oxo-6-deoxy-D-glucose. dTDP-glucose <=> dTDP-4-oxo-6-deoxy-D-glucose + H2O (R06513, EC 4.2.1.46). Catalysed by dTDP-glucose 4,6-dehydratase: rffG (electrica_01669).
Step 3: dTDP-4-oxo-6-deoxy-D-glucose <=> dTDP-4-dehydro-beta-L-rhamnose (R06514, EC 5.1.3.13). Catalysed by dTDP-4-dehydrorhamnose 3,5-epimerase: rmlC (electrica_01673).
Step 4: dTDP-4-dehydro-beta-L-rhamnose => dTDP-L-rhamnose. dTDP-L-rhamnose + NADP+ <=> dTDP-4-dehydro-beta-L-rhamnose + NADPH + H+ (R02777, EC 1.1.1.133). Catalysed by dTDP-4-dehydrorhamnose reductase: rfbD_1 (electrica_01674).

## Further reactions
  D-Glucose 1-phosphate <=> D-Glucose 6-phosphate (R08639, EC 5.4.2.2). Catalysed by phosphoglucomutase: pgm_1 (electrica_03618), pgm_2 (electrica_05227).
  1D-myo-Inositol 3-phosphate => myo-Inositol. 1D-myo-Inositol 3-phosphate + H2O <=> myo-Inositol + Orthophosphate (R01187, EC 3.1.3.25). Catalysed by myo-inositol-1(or 4)-monophosphatase: suhB_1 (electrica_01246), suhB_2 (electrica_02870), suhB_3 (electrica_02959).
  myo-Inositol => 2,4,6/3,5-Pentahydroxycyclohexanone. myo-Inositol + NAD+ <=> 2,4,6/3,5-Pentahydroxycyclohexanone + NADH + H+ (R01183, EC 1.1.1.18). Catalysed by myo-inositol 2-dehydrogenase / D-chiro-inositol 1-dehydrogenase: iolG (electrica_04533).
  D-Glucose => D-Glucose 6-phosphate. ATP + D-Glucose <=> ADP + D-Glucose 6-phosphate (R00299, EC 2.7.1.2). Catalysed by glucokinase: glk (electrica_01383).

## Compounds on the reference map, across all species
D-Glucose; D-Glucose 6-phosphate; D-Glucose 1-phosphate; myo-Inositol; Streptomycin; dTDP-4-dehydro-beta-L-rhamnose; 2,4,6/3,5-Pentahydroxycyclohexanone; dTDP-glucose; Streptidine 6-phosphate; Streptomycin 6-phosphate; 1-Amino-1-deoxy-scyllo-inositol; Dihydrostreptomycin 6-phosphate; 1-Amino-1-deoxy-scyllo-inositol 4-phosphate; 1-Guanidino-1-deoxy-scyllo-inositol 4-phosphate; 1D-1-Guanidino-3-amino-1,3-dideoxy-scyllo-inositol; dTDP-L-rhamnose; dTDP-L-dihydrostreptose; 1D-myo-Inositol 3-phosphate; 1-Guanidino-1-deoxy-scyllo-inositol; 1D-1-Guanidino-1-deoxy-3-dehydro-scyllo-inositol; O-(1->4)-alpha-L-Dihydrostreptosyl-streptidine 6-phosphate; NDP-N-methyl-L-glucosamine; N1-Amidinostreptamine 6-phosphate; dTDP-4-oxo-6-deoxy-D-glucose

## Modules complete in this genome
  dTDP-L-Rha biosynthesis, Glc-1P => dTDP-L-Rha (M00793)

## Related pathways
  Polyketide sugar unit biosynthesis
